L-glutamate biosynthesis via GLT pathway in Aspergillus sydowii CBS 593.65

Class: Amino-acid biosynthesis. Proteins placed by automatic annotation (unreviewed entries).

Sub-pathway: L-glutamate from 2-oxoglutarate and L-glutamine (NAD(+) route)
Step 1 of 1: glutamate synthase (NADH) (EC 1.4.1.14). Genes: ASPSYDRAFT_156917 (A0A1L9TA52)
  2 L-glutamate + NAD(+) = L-glutamine + 2-oxoglutarate + NADH + H(+) [RHEA:13753]
